Riboflavin metabolism - Biomphalaria glabrata (bloodfluke planorb)
KEGG pathway bgt00740
Organism: Biomphalaria glabrata (bloodfluke planorb) (Eukaryotes > Animals > other Protostomes > Mollusks)
Genes are placed on KEGG's reference pathway by orthology. The organism may not use every step.
Only part of this genome's gene assignments is listed here.
Class: Metabolism > Metabolism of cofactors and vitamins

[Reactions]
  Riboflavin => FMN. ATP + Riboflavin <=> ADP + FMN (R00549, EC 2.7.1.26). Catalysed by riboflavin kinase: 106065997.
  FMN => FAD. ATP + FMN <=> Diphosphate + FAD (R00161, EC 2.7.7.2). Catalysed by FAD synthetase: 106054350.
  FMN => Riboflavin. FMN + H2O <=> Riboflavin + Orthophosphate (R00548, EC 3.1.3.2). Catalysed by tartrate-resistant acid phosphatase type 5: 106064537; lysosomal acid phosphatase: 106073581.
